beta-Alanine metabolism - Streptomyces nigrescens
KEGG pathway snig00410
Organism: Streptomyces nigrescens (Prokaryotes > Bacteria > Actinomycetota > Streptomyces)
Derived from the reference map by orthology, which does not show that the pathway is active here.
Class: Metabolism > Metabolism of other amino acids

Reactions:
  Propenoyl-CoA <=> 3-Hydroxypropionyl-CoA. 3-Hydroxypropionyl-CoA <=> Propenoyl-CoA + H2O (R03045, EC 4.2.1.17). Catalysed by enoyl-CoA hydratase: HEK616_56290; 3-hydroxyacyl-CoA dehydrogenase / enoyl-CoA hydratase / 3-hydroxybutyryl-CoA epimerase: HEK616_45960.
  3-Oxopropanoate => Acetyl-CoA. 3-Oxopropanoate + CoA + NAD+ <=> Acetyl-CoA + CO2 + NADH + H+ (R00705, EC 1.2.1.18, 1.2.1.27). Catalysed by malonate-semialdehyde dehydrogenase (acetylating) / methylmalonate-semialdehyde dehydrogenase: HEK616_06290.
  3-Oxopropanoate => Acetyl-CoA. 3-Oxopropanoate + CoA + NADP+ <=> Acetyl-CoA + CO2 + NADPH + H+ (R00706, EC 1.2.1.18). Catalysed by malonate-semialdehyde dehydrogenase (acetylating) / methylmalonate-semialdehyde dehydrogenase: HEK616_06290.
  beta-Alanine <=> 3-Oxopropanoate. beta-Alanine + 2-Oxoglutarate <=> 3-Oxopropanoate + L-Glutamate (R00908, EC 2.6.1.19, 2.6.1.55). Catalysed by 4-aminobutyrate aminotransferase: HEK616_47890; 4-aminobutyrate aminotransferase / (S)-3-amino-2-methylpropionate transaminase / 5-aminovalerate transaminase: HEK616_53780; taurine---2-oxoglutarate transaminase: HEK616_71970.
  beta-Alanine => Pantothenate. ATP + (R)-Pantoate + beta-Alanine <=> AMP + Diphosphate + Pantothenate (R02473, EC 6.3.2.1). Catalysed by pantoate--beta-alanine ligase: panC (HEK616_65680).
  L-Aspartate => beta-Alanine. L-Aspartate <=> beta-Alanine + CO2 (R00489, EC 4.1.1.15). Catalysed by glutamate decarboxylase: HEK616_66120.
  5,6-Dihydrouracil <=> 3-Ureidopropionate. 5,6-Dihydrouracil + H2O <=> 3-Ureidopropionate (R02269, EC 3.5.2.2). Catalysed by dihydropyrimidinase: HEK616_47730, hyuA (HEK616_47860).
  3-Ureidopropionate <=> beta-Alanine. 3-Ureidopropionate + H2O <=> beta-Alanine + CO2 + Ammonia (R00905, EC 3.5.1.6). Catalysed by beta-ureidopropionase: HEK616_47900; beta-ureidopropionase / N-carbamoyl-L-amino-acid hydrolase: HEK616_03000.
  3-Aminopropanal => beta-Alanine. 3-Aminopropanal + NAD+ + H2O <=> beta-Alanine + NADH + H+ (R00904, EC 1.2.1.3). Catalysed by aldehyde dehydrogenase (NAD+): HEK616_61070, HEK616_66140, HEK616_11690, HEK616_18110, HEK616_27900.
  4-Aminobutyraldehyde => 4-Aminobutanoate. 4-Aminobutyraldehyde + NAD+ + H2O <=> 4-Aminobutanoate + NADH + H+ (R02549, EC 1.2.1.3). Catalysed by aldehyde dehydrogenase (NAD+): HEK616_61070, HEK616_66140, HEK616_11690, HEK616_18110, HEK616_27900.
  1,3-Diaminopropane => 3-Aminopropanal. 1,3-Diaminopropane + Oxygen + H2O <=> 3-Aminopropanal + Ammonia + Hydrogen peroxide (R03139, EC 1.4.3.21). Catalysed by primary-amine oxidase: HEK616_50150.
